Organism: Arabidopsis thaliana
Source: MapMan bin assignment (MapMan store resource 532)

Genes assigned to this bin (1):
- AT1G19140 (ubiquinone biosynthesis COQ9-like protein)

MapMan bin: Coenzyme metabolism > prenylquinone biosynthesis > ubiquinone biosynthesis > accessory protein activities > accessory protein (COQ9)
Identifier: 7.8.3.5.3
Parent bin: Coenzyme metabolism > prenylquinone biosynthesis > ubiquinone biosynthesis > accessory protein activities
